Organism: Aerococcus christensenii. Proteins placed by automatic annotation (unreviewed entries).

Member: UDP-N-acetylglucosamine diphosphorylase (EC 2.7.7.23); glucosamine-1-phosphate N-acetyltransferase (EC 2.3.1.157). Genes: glmU (CYJ27_07225, A0A2I1K5H3)
  N-acetyl-alpha-D-glucosamine 1-phosphate + UTP + H(+) = UDP-N-acetyl-alpha-D-glucosamine + diphosphate [RHEA:13509]
  alpha-D-glucosamine 1-phosphate + acetyl-CoA = N-acetyl-alpha-D-glucosamine 1-phosphate + CoA + H(+) [RHEA:13725]

Pathway: LPS lipid A biosynthesis (bacterial outer membrane biogenesis) in Aerococcus christensenii.
